A KEGG organism pathway
Organism: Phycisphaera mikurensis (Prokaryotes > Bacteria > Planctomycetota > Phycisphaera)
Derived from the reference map by orthology, which does not show that the pathway is active here.

Reactions
  D-Glucose 1-phosphate => dTDP-glucose. dTTP + D-Glucose 1-phosphate <=> Diphosphate + dTDP-glucose (R02328, EC 2.7.7.24). Catalysed by glucose-1-phosphate thymidylyltransferase: rmlA (PSMK_04330).
  dTDP-glucose => dTDP-4-oxo-6-deoxy-D-glucose. dTDP-glucose <=> dTDP-4-oxo-6-deoxy-D-glucose + H2O (R06513, EC 4.2.1.46). Catalysed by dTDP-glucose 4,6-dehydratase: rmlB (PSMK_04210).

This pathway is Acarbose and validamycin biosynthesis - Phycisphaera mikurensis.
KEGG pathway phm00525
Class: Metabolism > Biosynthesis of other secondary metabolites
